# Naip5
Organism: Mus musculus (translated from human by orthology)
Evidence: text mining, prediction, high-throughput screens or automatic expansion of pathway diagrams; not curated as such by hand
Identifier: Q9R016
Protein name: Baculoviral IAP repeat-containing protein 1e

Text-mined or predicted regulation:
1. Pou3f2 (POU domain, class 3, transcription factor 2) induces transcription of Naip5 [ExTRI; PMID 11955612]
2. Transcription factors without a cited paper, each regulates transcription of Naip5: E2f1, E2f2, Tp53 [RegNetwork, TRED, DoRothEA confidence D]; Hnf4a, Spi1 [PAZAR, DoRothEA confidence D]